Reactions with no subsystem in Lachancea thermotolerans (part 5 of 10)
Subsystem of Lachancea_thermotolerans (Yeast-Species-GEMs, models), a genome-scale metabolic model of Lachancea thermotolerans. It holds 1898 reactions and 399 genes.

reaction | equation | compartment | EC | gene rule | PMID
IPC synthase (PI (1-18:0, 2-16:1) ceramide-3 (C24)) | ceramide-3 (C24) [Golgi] + 1-phosphatidyl-1D-myo-inositol (1-18:0, 2-16:1) [Golgi membrane] → inositol-P-ceramide C (C24) [Golgi] + diglyceride (1-18:0, 2-16:1) [Golgi membrane] | several | 2.-.-.- | KEI1 and AUR1 | -
IPC synthase (PI (1-18:1, 2-16:1) ceramide-3 (C24)) | ceramide-3 (C24) [Golgi] + 1-phosphatidyl-1D-myo-inositol (1-18:1, 2-16:1) [Golgi membrane] → inositol-P-ceramide C (C24) [Golgi] + diglyceride (1-18:1, 2-16:1) [Golgi membrane] | several | 2.-.-.- | KEI1 and AUR1 | -
IPC synthase (PI (1-16:0, 2-18:1) ceramide-3 (C24)) | ceramide-3 (C24) [Golgi] + 1-phosphatidyl-1D-myo-inositol (1-16:0, 2-18:1) [Golgi membrane] → inositol-P-ceramide C (C24) [Golgi] + diglyceride (1-16:0, 2-18:1) [Golgi membrane] | several | 2.-.-.- | KEI1 and AUR1 | -
IPC synthase (PI (1-16:1, 2-18:1) ceramide-3 (C24)) | ceramide-3 (C24) [Golgi] + 1-phosphatidyl-1D-myo-inositol (1-16:1, 2-18:1) [Golgi membrane] → inositol-P-ceramide C (C24) [Golgi] + diglyceride (1-16:1, 2-18:1) [Golgi membrane] | several | 2.-.-.- | KEI1 and AUR1 | -
IPC synthase (PI (1-18:0, 2-18:1) ceramide-3 (C24)) | ceramide-3 (C24) [Golgi] + 1-phosphatidyl-1D-myo-inositol (1-18:0, 2-18:1) [Golgi membrane] → inositol-P-ceramide C (C24) [Golgi] + diglyceride (1-18:0, 2-18:1) [Golgi membrane] | several | 2.-.-.- | KEI1 and AUR1 | -
IPC synthase (PI (1-18:1, 2-18:1) ceramide-3 (C24)) | ceramide-3 (C24) [Golgi] + 1-phosphatidyl-1D-myo-inositol (1-18:1, 2-18:1) [Golgi membrane] → inositol-P-ceramide C (C24) [Golgi] + diglyceride (1-18:1, 2-18:1) [Golgi membrane] | several | 2.-.-.- | KEI1 and AUR1 | -
ceramide-3 (C24) [Golgi] SLIME rxn | ceramide-3 (C24) [Golgi] → 0.684141 ceramide backbone [Golgi] + 0.284483 C18:0 chain [cytoplasm] + 0.368644 C24:0 chain [cytoplasm] | several | - | - | -
ceramide transport | ceramide-1 (C26) [Golgi] ⇌ ceramide-1 (C26) [endoplasmic reticulum] | several | - | - | -
ceramide-1 hydroxylase (26C) | ceramide-1 (C26) + H+ + NADPH + oxygen → ceramide-2' (C26) + H2O + NADP(+) | endoplasmic reticulum | 1.-.-.- | SCS7 | -
ceramide-2' (sphinganine:n-C26:0OH) transport | ceramide-2' (C26) [endoplasmic reticulum] ⇌ ceramide-2' (C26) [Golgi] | several | - | - | -
IPC synthase (PI (1-16:0, 2-16:1) ceramide-2' (C26)) | ceramide-2' (C26) [Golgi] + 1-phosphatidyl-1D-myo-inositol (1-16:0, 2-16:1) [Golgi membrane] → inositol-P-ceramide B' (C26) [Golgi] + diglyceride (1-16:0, 2-16:1) [Golgi membrane] | several | 2.-.-.- | KEI1 and AUR1 | -
inositol-P-ceramide B' (C26) [Golgi] SLIME rxn | inositol-P-ceramide B' (C26) [Golgi] → 0.938317 inositol-P-ceramide backbone [Golgi] + 0.284483 C18:0 chain [cytoplasm] + 0.396698 C26:0 chain [cytoplasm] | several | - | - | -
IPC transport | inositol-P-ceramide B' (C26) [Golgi] ⇌ inositol-P-ceramide B' (C26) [endoplasmic reticulum] | several | - | - | -
IPC synthase (PI (1-16:1, 2-16:1) ceramide-2' (C26)) | ceramide-2' (C26) [Golgi] + 1-phosphatidyl-1D-myo-inositol (1-16:1, 2-16:1) [Golgi membrane] → inositol-P-ceramide B' (C26) [Golgi] + diglyceride (1-16:1, 2-16:1) [Golgi membrane] | several | 2.-.-.- | KEI1 and AUR1 | -
IPC synthase (PI (1-18:0, 2-16:1) ceramide-2' (C26)) | ceramide-2' (C26) [Golgi] + 1-phosphatidyl-1D-myo-inositol (1-18:0, 2-16:1) [Golgi membrane] → inositol-P-ceramide B' (C26) [Golgi] + diglyceride (1-18:0, 2-16:1) [Golgi membrane] | several | 2.-.-.- | KEI1 and AUR1 | -
IPC synthase (PI (1-18:1, 2-16:1) ceramide-2' (C26)) | ceramide-2' (C26) [Golgi] + 1-phosphatidyl-1D-myo-inositol (1-18:1, 2-16:1) [Golgi membrane] → inositol-P-ceramide B' (C26) [Golgi] + diglyceride (1-18:1, 2-16:1) [Golgi membrane] | several | 2.-.-.- | KEI1 and AUR1 | -
IPC synthase (PI (1-16:0, 2-18:1) ceramide-2' (C26)) | ceramide-2' (C26) [Golgi] + 1-phosphatidyl-1D-myo-inositol (1-16:0, 2-18:1) [Golgi membrane] → inositol-P-ceramide B' (C26) [Golgi] + diglyceride (1-16:0, 2-18:1) [Golgi membrane] | several | 2.-.-.- | KEI1 and AUR1 | -
IPC synthase (PI (1-16:1, 2-18:1) ceramide-2' (C26)) | ceramide-2' (C26) [Golgi] + 1-phosphatidyl-1D-myo-inositol (1-16:1, 2-18:1) [Golgi membrane] → inositol-P-ceramide B' (C26) [Golgi] + diglyceride (1-16:1, 2-18:1) [Golgi membrane] | several | 2.-.-.- | KEI1 and AUR1 | -
IPC synthase (PI (1-18:0, 2-18:1) ceramide-2' (C26)) | ceramide-2' (C26) [Golgi] + 1-phosphatidyl-1D-myo-inositol (1-18:0, 2-18:1) [Golgi membrane] → inositol-P-ceramide B' (C26) [Golgi] + diglyceride (1-18:0, 2-18:1) [Golgi membrane] | several | 2.-.-.- | KEI1 and AUR1 | -
IPC synthase (PI (1-18:1, 2-18:1) ceramide-2' (C26)) | ceramide-2' (C26) [Golgi] + 1-phosphatidyl-1D-myo-inositol (1-18:1, 2-18:1) [Golgi membrane] → inositol-P-ceramide B' (C26) [Golgi] + diglyceride (1-18:1, 2-18:1) [Golgi membrane] | several | 2.-.-.- | KEI1 and AUR1 | -
ceramide-2' (C26) [Golgi] SLIME rxn | ceramide-2' (C26) [Golgi] → 0.696195 ceramide backbone [Golgi] + 0.284483 C18:0 chain [cytoplasm] + 0.396698 C26:0 chain [cytoplasm] | several | - | - | -
ceramide transport | ceramide-2 (C26) [Golgi] ⇌ ceramide-2 (C26) [endoplasmic reticulum] | several | - | - | -
ceramide-3 synthase (26C) | ceramide-2 (C26) + H+ + NADPH + oxygen → ceramide-3 (C26) + H2O + NADP(+) | endoplasmic reticulum | 1.-.-.- | SCS7 | -
ceramide-4 synthase (26C) | ceramide-3 (C26) + H+ + NADPH + oxygen → ceramide-4 (C26) + H2O + NADP(+) | endoplasmic reticulum | 1.-.-.- | SCS7 | -
ceramide transport | ceramide-4 (C26) [Golgi] ⇌ ceramide-4 (C26) [endoplasmic reticulum] | several | - | - | -
ceramide-3 (Phytosphingosine:n-C26:0OH) transport | ceramide-3 (C26) [endoplasmic reticulum] ⇌ ceramide-3 (C26) [Golgi] | several | - | - | -
IPC synthase (PI (1-16:0, 2-16:1) ceramide-3 (C26)) | ceramide-3 (C26) [Golgi] + 1-phosphatidyl-1D-myo-inositol (1-16:0, 2-16:1) [Golgi membrane] → inositol-P-ceramide C (C26) [Golgi] + diglyceride (1-16:0, 2-16:1) [Golgi membrane] | several | 2.-.-.- | KEI1 and AUR1 | -
inositol-P-ceramide C (C26) [Golgi] SLIME rxn | inositol-P-ceramide C (C26) [Golgi] → 0.954317 inositol-P-ceramide backbone [Golgi] + 0.284483 C18:0 chain [cytoplasm] + 0.396698 C26:0 chain [cytoplasm] | several | - | - | -
IPC transport | inositol-P-ceramide C (C26) [Golgi] ⇌ inositol-P-ceramide C (C26) [endoplasmic reticulum] | several | - | - | -
IPC synthase (PI (1-16:1, 2-16:1) ceramide-3 (C26)) | ceramide-3 (C26) [Golgi] + 1-phosphatidyl-1D-myo-inositol (1-16:1, 2-16:1) [Golgi membrane] → inositol-P-ceramide C (C26) [Golgi] + diglyceride (1-16:1, 2-16:1) [Golgi membrane] | several | 2.-.-.- | KEI1 and AUR1 | -
IPC synthase (PI (1-18:0, 2-16:1) ceramide-3 (C26)) | ceramide-3 (C26) [Golgi] + 1-phosphatidyl-1D-myo-inositol (1-18:0, 2-16:1) [Golgi membrane] → inositol-P-ceramide C (C26) [Golgi] + diglyceride (1-18:0, 2-16:1) [Golgi membrane] | several | 2.-.-.- | KEI1 and AUR1 | -
IPC synthase (PI (1-18:1, 2-16:1) ceramide-3 (C26)) | ceramide-3 (C26) [Golgi] + 1-phosphatidyl-1D-myo-inositol (1-18:1, 2-16:1) [Golgi membrane] → inositol-P-ceramide C (C26) [Golgi] + diglyceride (1-18:1, 2-16:1) [Golgi membrane] | several | 2.-.-.- | KEI1 and AUR1 | -
IPC synthase (PI (1-16:0, 2-18:1) ceramide-3 (C26)) | ceramide-3 (C26) [Golgi] + 1-phosphatidyl-1D-myo-inositol (1-16:0, 2-18:1) [Golgi membrane] → inositol-P-ceramide C (C26) [Golgi] + diglyceride (1-16:0, 2-18:1) [Golgi membrane] | several | 2.-.-.- | KEI1 and AUR1 | -
IPC synthase (PI (1-16:1, 2-18:1) ceramide-3 (C26)) | ceramide-3 (C26) [Golgi] + 1-phosphatidyl-1D-myo-inositol (1-16:1, 2-18:1) [Golgi membrane] → inositol-P-ceramide C (C26) [Golgi] + diglyceride (1-16:1, 2-18:1) [Golgi membrane] | several | 2.-.-.- | KEI1 and AUR1 | -
IPC synthase (PI (1-18:0, 2-18:1) ceramide-3 (C26)) | ceramide-3 (C26) [Golgi] + 1-phosphatidyl-1D-myo-inositol (1-18:0, 2-18:1) [Golgi membrane] → inositol-P-ceramide C (C26) [Golgi] + diglyceride (1-18:0, 2-18:1) [Golgi membrane] | several | 2.-.-.- | KEI1 and AUR1 | -
IPC synthase (PI (1-18:1, 2-18:1) ceramide-3 (C26)) | ceramide-3 (C26) [Golgi] + 1-phosphatidyl-1D-myo-inositol (1-18:1, 2-18:1) [Golgi membrane] → inositol-P-ceramide C (C26) [Golgi] + diglyceride (1-18:1, 2-18:1) [Golgi membrane] | several | 2.-.-.- | KEI1 and AUR1 | -
ceramide-3 (C26) [Golgi] SLIME rxn | ceramide-3 (C26) [Golgi] → 0.712194 ceramide backbone [Golgi] + 0.284483 C18:0 chain [cytoplasm] + 0.396698 C26:0 chain [cytoplasm] | several | - | - | -
choline transport | choline [cell envelope] ⇌ choline [cytoplasm] | several | - | HNM1 or PNS1 | -
Protein PNS1 (pH nine-sensitive protein 1) | choline [cytoplasm] ⇌ choline [extracellular] | several | - | PNS1 | -
choline transport | choline [extracellular] + H+ [extracellular] → choline [cytoplasm] + H+ [cytoplasm] | several | - | HNM1 | -
chorismate pyruvate lyase | chorismate → 4-hydroxybenzoate + pyruvate | cytoplasm | - | - | -
CMP nucleosidase | CMP + H2O → cytosine + ribose-5-phosphate | cytoplasm | - | - | -
CO2 transport | carbon dioxide [cytoplasm] ⇌ carbon dioxide [endoplasmic reticulum] | several | - | - | -
CO2 transport | carbon dioxide [nucleus] ⇌ carbon dioxide [cytoplasm] | several | - | - | -
CO2 transport | carbon dioxide [cytoplasm] ⇌ carbon dioxide [peroxisome] | several | - | - | -
CO2 transport | carbon dioxide [cytoplasm] ⇌ carbon dioxide [mitochondrion] | several | - | - | -
CO2 transport | carbon dioxide [cytoplasm] ⇌ carbon dioxide [extracellular] | several | - | - | -
coenzyme A transport | coenzyme A [cytoplasm] ⇌ coenzyme A [endoplasmic reticulum] | several | - | - | -
coenzyme A transport | coenzyme A [cytoplasm] ⇌ coenzyme A [nucleus] | several | - | - | -
coenzyme A transport | coenzyme A [peroxisome] ⇌ coenzyme A [cytoplasm] | several | - | - | -
cytidylate kinase (CMP) | ATP + CMP → ADP + CDP | cytoplasm | - | - | -
CDP transport | CDP [cytoplasm] ⇌ CDP [nucleus] | several | - | - | -
CDP transport, cytoplasm-ER membrane | CDP [cytoplasm] ⇌ CDP [endoplasmic reticulum membrane] | several | - | - | -
cytidylate kinase (dCMP) | ATP + dCMP ⇌ ADP + dCDP | cytoplasm | - | - | -
dCDP transport | dCDP [cytoplasm] ⇌ dCDP [nucleus] | several | - | - | -
D-arabinose transport | D-arabinose [extracellular] ⇌ D-arabinose [cytoplasm] | several | - | HXT7 or HXT4 | -
D-arabinose 1-dehydrogenase (NAD) | D-arabinose + NAD → D-arabinono-1,4-lactone + H+ + NADH | cytoplasm | 1.1.1.116 | ARA2 | -
arabinose reductase (D-arabinose) | D-arabinose + H+ + NADPH → NADP(+) + D-arabinitol | cytoplasm | - | - | -
D-arabinitol:NAT 4-oxidoreductase | NAD + D-arabinitol → D-xylulose + H+ + NADH | cytoplasm | 1.1.1.11 | - | -
D-arabinitol:D+ 2-oxidoreductase (D-ribulose-forming) | NAD + D-arabinitol ⇌ H+ + NADH + D-ribulose | cytoplasm | 1.1.1.250 | C5E3J1_LACTC | -
D-erythrose 4-phosphate transport | D-erythrose 4-phosphate [cytoplasm] ⇌ D-erythrose 4-phosphate [mitochondrion] | several | - | - | -
D-glucosamine 6-phosphate uniport | alpha-D-glucosamine 6-phosphate [extracellular] ⇌ alpha-D-glucosamine 6-phosphate [cytoplasm] | several | - | - | -
glucosamine-6-phosphate deaminase | alpha-D-glucosamine 6-phosphate + H2O → ammonium + D-fructose 6-phosphate | cytoplasm | - | - | -
D-tagatose 6-phosphate 4-epimerase | D-tagatofuranose 6-phosphate ⇌ D-fructose 6-phosphate | cytoplasm | - | - | -
D-xylose transport | D-xylose [extracellular] ⇌ D-xylose [cytoplasm] | several | - | HXT4 | -
ATP deamination | ATP + H+ + H2O → ammonium + ITP | cytoplasm | - | - | -
ADP deamination | ADP + H+ + H2O → ammonium + IDP | cytoplasm | - | - | -
deamino-NAD+ diffusion | deamido-NAD(+) [cytoplasm] ⇌ deamido-NAD(+) [nucleus] | several | - | - | -
deoxyadenosine transport | 2'-deoxyadenosine [extracellular] → 2'-deoxyadenosine [cytoplasm] | several | - | - | -
deoxycytidine transport | deoxycytidine [extracellular] → deoxycytidine [cytoplasm] | several | - | - | -
deoxyguanosine transport | 2'-deoxyguanosine [extracellular] → 2'-deoxyguanosine [cytoplasm] | several | - | - | -
deoxyinosine transport | 2'-deoxyinosine [extracellular] → 2'-deoxyinosine [cytoplasm] | several | - | - | -
deoxyuridine transport | 2'-deoxyuridine [extracellular] → 2'-deoxyuridine [cytoplasm] | several | - | FUI1 | -
deoxyuridine kinase (ATP:deoxyuridine) | 2'-deoxyuridine + ATP → ADP + dUMP + H+ | cytoplasm | - | - | -
5'-nucleotidase (dUMP) | dUMP + H2O → 2'-deoxyuridine + phosphate | cytoplasm | - | - | -
dUMP transport | dUMP [cytoplasm] ⇌ dUMP [nucleus] | several | - | - | -
dephospho-CoA kinase | 3'-dephospho-CoA + ATP → ADP + coenzyme A + H+ | cytoplasm | - | - | -
dihydrofolate transport | dihydrofolic acid [cytoplasm] ⇌ dihydrofolic acid [mitochondrion] | several | - | - | -
dihydroneopterin triphosphate pyrophosphatase | 7,8-dihydroneopterin 3'-triphosphate + H2O → 7,8-dihydroneopterin 3'-phosphate + diphosphate + H+ | cytoplasm | - | - | -
dihydroneopterin monophosphate dephosphorylase | 7,8-dihydroneopterin 3'-phosphate + H2O → 7,8-dihydroneopterin + phosphate | cytoplasm | 3.6.-.- | GET3 | -
dhnpt transport | 7,8-dihydroneopterin [cytoplasm] ⇌ 7,8-dihydroneopterin [mitochondrion] | several | - | - | -
dihydropteroate transport | 7,8-dihydropteroate [cytoplasm] ⇌ 7,8-dihydropteroate [mitochondrion] | several | - | - | -
dihydroxyacetone phosphate transport | dihydroxyacetone phosphate [mitochondrion] ⇌ dihydroxyacetone phosphate [cytoplasm] | several | - | - | -
methylglyoxal synthase | dihydroxyacetone phosphate → methylglyoxal + phosphate | cytoplasm | - | - | -
dihydroxyacetone phosphate transport, cytoplasm-ER membrane | dihydroxyacetone phosphate [cytoplasm] ⇌ dihydroxyacetone phosphate [endoplasmic reticulum membrane] | several | - | - | -
dihydroxyacetone phosphate transport, cytoplasm-lipid particle | dihydroxyacetone phosphate [cytoplasm] ⇌ dihydroxyacetone phosphate [lipid particle] | several | - | - | -
diphosphate transport | diphosphate [cytoplasm] ⇌ diphosphate [peroxisome] | several | - | - | -
dolichol phosphate transport | dolichyl phosphate [cytoplasm] ⇌ dolichyl phosphate [endoplasmic reticulum] | several | - | - | -
Dolichyl-diphosphate phosphohydrolase | H2O + Dolichyl diphosphate ⇌ dolichyl phosphate + phosphate | endoplasmic reticulum | 3.6.1.43 | CAX4 | -
dolichyl beta-D-glucosyl phosphate:D-Glc-alpha-(1->3)-D-Glc-alpha-(1->3)-D-Man-alpha-(1->2)-D-Man-alpha-(1->2)-D-Man-alpha-(1->3)-[D-Man-alpha-(1->2)-D-Man-alpha-(1->3)-[D-Man-alpha-(1->2)-D-Man-alpha-(1->6)]-D-Man-alpha-(1->6)]-D-Man-beta-(1->4)-D-GlcNAc-beta-(1->4)-D-GlcNAc-diphosphodolichol alpha-1,2-glucosyltransferase | Dolichyl beta-D-glucosyl phosphate + G10599 ⇌ dolichyl phosphate + H+ + G00008 | endoplasmic reticulum | 2.4.1.256 | DIE2 | -
Alpha-1,2-mannosyltransferase ALG9 (EC 2.4.1.259) (EC 2.4.1.261) (Asparagine-linked glycosylation protein 9) (Dol-P-Man:Man(6)GlcNAc(2)-PP-Dol alpha-1,2-mannosyltransferase) (Dol-P-Man:Man(8)GlcNAc(2)-PP-Dol alpha-1,2-mannosyltransferase) | dolichyl D-mannosyl phosphate + G10595 ⇌ dolichyl phosphate + H+ + G10596 | endoplasmic reticulum | 2.4.1.259, 2.4.1.261 | ALG9 | -
Alpha-1,2-mannosyltransferase ALG9 (EC 2.4.1.259) (EC 2.4.1.261) (Asparagine-linked glycosylation protein 9) (Dol-P-Man:Man(6)GlcNAc(2)-PP-Dol alpha-1,2-mannosyltransferase) (Dol-P-Man:Man(8)GlcNAc(2)-PP-Dol alpha-1,2-mannosyltransferase) | dolichyl D-mannosyl phosphate + G10597 ⇌ dolichyl phosphate + G00007 | endoplasmic reticulum | 2.4.1.259, 2.4.1.261 | ALG9 | -
Dol-P-Man:Man(7)GlcNAc(2)-PP-Dol alpha-1,6-mannosyltransferase (EC 2.4.1.260) (Asparagine-linked glycosylation protein 12) (Dolichyl-P-Man:Man(7)GlcNAc(2)-PP-dolichyl-alpha-1,6-mannosyltransferase) (Extracellular mutant protein 39) (Mannosyltransferase ALG12) | dolichyl D-mannosyl phosphate + G10596 ⇌ dolichyl phosphate + G10597 | endoplasmic reticulum | 2.4.1.260 | ALG12 | -
dolichyl beta-D-glucosyl phosphate:D-Man-alpha-(1->2)-D-Man-alpha-(1->2)-D-Man-alpha-(1->3)-[D-Man-alpha-(1->2)-D-Man-alpha-(1->3)-[D-Man-alpha-(1->2)-D-Man-alpha-(1->6)]-D-Man-alpha-(1->6)]-D-Man-beta-(1->4)-D-GlcNAc-beta-(1->4)-D-GlcNAc-diphosphodolichol alpha-1,3-glucosyltransferase | Dolichyl beta-D-glucosyl phosphate + G00007 ⇌ dolichyl phosphate + H+ + G10598 | endoplasmic reticulum | 2.4.1.267 | ALG6 | -
dolichyl beta-D-glucosyl phosphate:D-Glc-alpha-(1->3)-D-Man-alpha-(1->2)-D-Man-alpha-(1->2)-D-Man-alpha-(1->3)-[D-Man-alpha-(1->2)-D-Man-alpha-(1->3)-[D-Man-alpha-(1->2)-D-Man-alpha-(1->6)]-D-Man-alpha-(1->6)]-D-Man-beta-(1->4)-D-GlcNAc-beta-(1->4)-D-GlcNAc-diphosphodolichol alpha-1,3-glucosyltransferase | Dolichyl beta-D-glucosyl phosphate + G10598 ⇌ dolichyl phosphate + H+ + G10599 | endoplasmic reticulum | 2.4.1.265 | ALG8 | -
GPI mannosyltransferase 4 (EC 2.4.1.-) (GPI mannosyltransferase IV) (GPI-MT-IV) | dolichyl D-mannosyl phosphate + G00149 ⇌ dolichyl phosphate + H+ + G00140 | endoplasmic reticulum | 2.4.1.- | SMP3 | -
UDPglucose:dolichyl-phosphate beta-D-glucosyltransferase | dolichyl phosphate + UDP-D-glucose ⇌ UDP + Dolichyl beta-D-glucosyl phosphate | endoplasmic reticulum | 2.4.1.117 | ALG5 | -
Dolichyl-diphosphooligosaccharide--protein glycosyltransferase subunit STT3 (Oligosaccharyl transferase subunit STT3) (EC 2.4.99.18) | Protein asparagine + G00008 ⇌ H+ + Dolichyl diphosphate + G00009 | endoplasmic reticulum | 2.4.99.18 | STT3 | -
Mannosyl-oligosaccharide glucosidase (EC 3.2.1.106) (Processing A-glucosidase I) (Glucosidase I) | H2O + G00009 ⇌ G00171 + D-glucose | endoplasmic reticulum | 3.2.1.106 | CWH41 | -
Glucosidase 2 subunit alpha (EC 3.2.1.84) (Alpha-glucosidase II subunit alpha) (Glucosidase II subunit alpha) (Reversal of TOR2 lethality protein 2) | H2O + G00171 ⇌ D-glucose + G00010 | endoplasmic reticulum | 3.2.1.84 | ROT2 | -
Glucosidase 2 subunit alpha (EC 3.2.1.84) (Alpha-glucosidase II subunit alpha) (Glucosidase II subunit alpha) (Reversal of TOR2 lethality protein 2) | H2O + G00010 ⇌ D-glucose + G00011 | endoplasmic reticulum | 3.2.1.84 | ROT2 | -
Endoplasmic reticulum mannosyl-oligosaccharide 1,2-alpha-mannosidase (EC 3.2.1.113) (ER alpha-1,2-mannosidase) (Man(9)-alpha-mannosidase) | 4 H2O + G00011 ⇌ G00012 + 4 D-mannose | endoplasmic reticulum | 3.2.1.113, 3.2.1.- | MNS1 or MNL2 | -
alpha 1,2-mannosyloligosaccharide alpha-D-mannohydrolase | H2O + G00011 ⇌ G10694 + D-mannose | endoplasmic reticulum | 3.2.1.113, 3.2.1.- | MNS1 or MNL2 | -
Initiation-specific alpha-1,6-mannosyltransferase (EC 2.4.1.232) (Outer chain elongation protein 1) | GDP-alpha-D-mannose + G10694 ⇌ H+ + GDP + G01813 | endoplasmic reticulum | 2.4.1.232 | OCH1 | -
dTTP uniport | dTTP [extracellular] ⇌ dTTP [cytoplasm] | several | - | - | -
dUDP diffusion | dUDP [cytoplasm] ⇌ dUDP [nucleus] | several | - | - | -
farnesyl diphosphate transport | farnesyl diphosphate [cytoplasm] ⇌ farnesyl diphosphate [mitochondrion] | several | - | - | -
myristate (n-C14:0) transport | myristate [extracellular] ⇌ myristate [cytoplasm] | several | - | - | -
fatty acid transport | myristate [cytoplasm] ⇌ myristate [peroxisome] | several | - | PXA2 and PXA1 | -
myristate transport, cytoplasm-ER membrane | myristate [cytoplasm] ⇌ myristate [endoplasmic reticulum membrane] | several | - | - | -
myristate transport, ER membrane-lipid particle | myristate [endoplasmic reticulum membrane] ⇌ myristate [lipid particle] | several | - | - | -
FMN adenylyltransferase | ATP + FMN + H+ → diphosphate + FAD | mitochondrion | - | FAD1 | -
formate transport | formate [mitochondrion] → formate [cytoplasm] | several | - | - | -
formate transport | formate [extracellular] ⇌ formate [cytoplasm] | several | - | AQR1 | -
fructose-1-phosphate kinase | ATP + D-fructose 1-phosphate → ADP + D-fructose 1,6-bisphosphate + H+ | cytoplasm | - | - | -
GDP transport | GDP [Golgi] ⇌ GDP [cytoplasm] | several | - | - | -
GDP transport | GDP [cytoplasm] ⇌ GDP [nucleus] | several | - | - | -
glycerol-3-phosphate shuttle | glycerol 3-phosphate [cytoplasm] ⇌ glycerol 3-phosphate [mitochondrion] | several | - | - | -
glycerol 3-phosphate transport, mitochondrion-mitochondrial membrane | glycerol 3-phosphate [mitochondrion] ⇌ glycerol 3-phosphate [mitochondrial membrane] | several | - | - | -
guanosine transport | guanosine [extracellular] → guanosine [cytoplasm] | several | - | - | -
guanosine kinase | ATP + guanosine → ADP + GMP + H+ | cytoplasm | - | - | -
guanosine transport | guanosine [cytoplasm] → guanosine [mitochondrion] | several | - | - | -
H+ diffusion | H+ [extracellular] → H+ [cytoplasm] | several | - | - | -
H+ diffusion | H+ [cytoplasm] ⇌ H+ [endoplasmic reticulum] | several | - | - | -
H+ diffusion | H+ [cytoplasm] ⇌ H+ [Golgi] | several | - | - | -
H+ diffusion | H+ [cytoplasm] ⇌ H+ [lipid particle] | several | - | - | -
H+ diffusion | H+ [cytoplasm] ⇌ H+ [nucleus] | several | - | - | -
H+ diffusion | H+ [cytoplasm] ⇌ H+ [peroxisome] | several | - | - | -
H+ diffusion | H+ [cytoplasm] ⇌ H+ [vacuole] | several | - | - | -
hexadecanoate (n-C16:0) transport | palmitate [extracellular] ⇌ palmitate [cytoplasm] | several | - | - | -
palmitate [cytoplasm] SLIME rxn | palmitate → 0.255421 fatty acid backbone + 0.256429 C16:0 chain | cytoplasm | - | - | -
fatty acid transport | palmitate [cytoplasm] ⇌ palmitate [peroxisome] | several | - | PXA2 and PXA1 | -
palmitate transport, cytoplasm-ER membrane | palmitate [cytoplasm] ⇌ palmitate [endoplasmic reticulum membrane] | several | - | - | -
hexadecanoate (n-C16:0) transport, cytoplasm-lipid particle | palmitate [cytoplasm] ⇌ palmitate [lipid particle] | several | - | - | -
palmitate transport, cell envelope-cytoplasm | palmitate [cell envelope] ⇌ palmitate [cytoplasm] | several | - | - | -
palmitate transport, mitochondrial membrane-cytoplasm | palmitate [mitochondrial membrane] ⇌ palmitate [cytoplasm] | several | - | - | -
hexadecenoate (n-C16:1) transport | palmitoleate [extracellular] ⇌ palmitoleate [cytoplasm] | several | - | - | -
palmitoleate [cytoplasm] SLIME rxn | palmitoleate → 0.253405 fatty acid backbone + 0.254413 C16:1 chain | cytoplasm | - | - | -
fatty acid transport | palmitoleate [cytoplasm] ⇌ palmitoleate [peroxisome] | several | - | - | -
palmitoleate transport, cytoplasm-ER membrane | palmitoleate [cytoplasm] ⇌ palmitoleate [endoplasmic reticulum membrane] | several | - | - | -
hexadecenoate (n-C16:1) transport, cytoplasm-lipid particle | palmitoleate [cytoplasm] ⇌ palmitoleate [lipid particle] | several | - | - | -
palmitoleate transport, cell envelope-cytoplasm | palmitoleate [cell envelope] ⇌ palmitoleate [cytoplasm] | several | - | - | -
hydrogen peroxide transport | hydrogen peroxide [cytoplasm] ⇌ hydrogen peroxide [nucleus] | several | - | - | -
hydroxymethylglutaryl-CoA transport | 3-hydroxy-3-methylglutaryl-CoA [cytoplasm] ⇌ 3-hydroxy-3-methylglutaryl-CoA [mitochondrion] | several | - | - | -
hypoxanthine transport | hypoxanthine [extracellular] ⇌ hypoxanthine [cytoplasm] | several | - | - | -
indole-3-acetaldehyde transport | indol-3-ylacetaldehyde [cytoplasm] ⇌ indol-3-ylacetaldehyde [mitochondrion] | several | - | - | -
indole-3-acetaldehyde transport | indol-3-ylacetaldehyde [cytoplasm] ⇌ indol-3-ylacetaldehyde [extracellular] | several | - | - | -
inosine transport | inosine [extracellular] → inosine [cytoplasm] | several | - | - | -
insosine kinase | ATP + inosine → ADP + H+ + IMP | cytoplasm | - | - | -
L-1-pyrroline-3-hydroxy-5-carboxylate spontaneous conversion to L-4-hydroxyglutamate semialdehyde | 1-pyrroline-3-hydroxy-5-carboxylic acid + H+ + H2O → L-4-hydroxyglutamic semialdehyde | mitochondrion | - | - | -
L-2-amino-3-oxobutanoate decarboxylation (spontaneous) | H+ + L-2-amino-3-oxobutanoate → aminoacetone + carbon dioxide | cytoplasm | - | - | -
Aminoacetone:oxygen oxidoreductase(deaminating)(flavin-containing) | aminoacetone + H2O + oxygen → ammonium + hydrogen peroxide + methylglyoxal | cytoplasm | - | - | -
L-arabinitol transport | L-arabinitol [extracellular] ⇌ L-arabinitol [cytoplasm] | several | - | - | -
L-arabinitol:NAD+ 4-oxidoreductase (L-xylulose-forming) | L-arabinitol + NAD → H+ + NADH + L-xylulose | cytoplasm | 1.1.1.12 | - | -
L-arabinoase transport | L-arabinose [extracellular] ⇌ L-arabinose [cytoplasm] | several | - | HXT7 or HXT4 | -
L-carnitine transport | (R)-carnitine [mitochondrion] → (R)-carnitine [cytoplasm] | several | - | CRC1 | -
L-erythro-4-hydroxyglutamate transport | erythro-4-hydroxy-L-glutamic acid [cytoplasm] ⇌ erythro-4-hydroxy-L-glutamic acid [mitochondrion] | several | - | - | -
L-erythro-4-hydroxyglutamate transport | erythro-4-hydroxy-L-glutamic acid [cytoplasm] ⇌ erythro-4-hydroxy-L-glutamic acid [peroxisome] | several | - | - | -
L-glutamate 5-semialdehyde dehydratase | L-glutamic 5-semialdehyde ⇌ 1-pyrroline-5-carboxylate + H+ + H2O | cytoplasm | - | - | -
L-homoserine transport | L-homoserine [extracellular] ⇌ L-homoserine [cytoplasm] | several | - | - | -
L-isoleucine transport | L-isoleucine [mitochondrion] → L-isoleucine [cytoplasm] | several | - | - | -
L-sorbitol transport | L-glucitol [extracellular] ⇌ L-glucitol [cytoplasm] | several | - | HXT15 or HXT13 or HXT16 or HXT17 | -
L-sorbose transport | L-sorbose [extracellular] ⇌ L-sorbose [cytoplasm] | several | - | HXT15 or HXT7 or HXT6 or HXT3 or HXT13 or HXT10 or HXT4 or HXT1 or HXT5 or HXT8 or HXT9 or HXT16 or HXT2 or HXT17 or HXT11 | -
D-Iditol:NAD+ 2-oxidoreductase | NAD + L-iditol ⇌ H+ + L-sorbose + NADH | cytoplasm | 1.1.1.14 | SOR2 | -
mannan transport | mannan [cytoplasm] ⇌ mannan [endoplasmic reticulum] | several | - | - | -
NADPH transport | NADPH [cytoplasm] ⇌ NADPH [endoplasmic reticulum] | several | - | - | -
NH3 transport | ammonium [cytoplasm] ⇌ ammonium [mitochondrion] | several | - | - | -
NMN transport | NMN [extracellular] → NMN [cytoplasm] | several | - | - | -
NMN transport | NMN [cytoplasm] ⇌ NMN [nucleus] | several | - | - | -
NMN transport | NMN [cytoplasm] ⇌ NMN [peroxisome] | several | - | - | -
O2 transport | oxygen [cytoplasm] ⇌ oxygen [endoplasmic reticulum] | several | - | - | -
O2 transport | oxygen [cytoplasm] ⇌ oxygen [mitochondrion] | several | - | - | -
O2 transport | oxygen [extracellular] ⇌ oxygen [cytoplasm] | several | - | - | -
O2 transport | oxygen [cytoplasm] ⇌ oxygen [peroxisome] | several | - | - | -
octadecanoate (n-C18:0) transport | stearate [extracellular] ⇌ stearate [cytoplasm] | several | - | - | -
octadecanoate (n-C18:0) transport | stearate [cytoplasm] ⇌ stearate [peroxisome] | several | - | PXA2 and PXA1 | -
stearate [cytoplasm] SLIME rxn | stearate → 0.283475 fatty acid backbone + 0.284483 C18:0 chain | cytoplasm | - | - | -
stearate transport, cytoplasm-ER membrane | stearate [cytoplasm] ⇌ stearate [endoplasmic reticulum membrane] | several | - | - | -
octadecanoate (n-C18:0) transport, cytoplasm-lipid particle | stearate [cytoplasm] ⇌ stearate [lipid particle] | several | - | - | -
stearate transport, cell envelope-cytoplasm | stearate [cell envelope] ⇌ stearate [cytoplasm] | several | - | - | -
stearate transport, mitochondrial membrane-cytoplasm | stearate [mitochondrial membrane] ⇌ stearate [cytoplasm] | several | - | - | -
oxidized glutathione uniport | glutathione disulfide [extracellular] → glutathione disulfide [cytoplasm] | several | - | OPT1 | -
palmitoyl-CoA transport | palmitoyl-CoA [cytoplasm] ⇌ palmitoyl-CoA [endoplasmic reticulum] | several | - | - | -
panthetheine 4'-phosphate transport | pantetheine 4'-phosphate [cytoplasm] ⇌ pantetheine 4'-phosphate [mitochondrion] | several | - | - | -
panthetheine-phosphate adenylyltransferase | ATP + H+ + pantetheine 4'-phosphate → 3'-dephospho-CoA + diphosphate | mitochondrion | - | - | -
PAP uniport | adenosine 3',5'-bismonophosphate [extracellular] ⇌ adenosine 3',5'-bismonophosphate [cytoplasm] | several | - | - | -
adenosine 3',5'-bisphosphate transport | adenosine 3',5'-bismonophosphate [cytoplasm] ⇌ adenosine 3',5'-bismonophosphate [mitochondrion] | several | - | YPR011C | -
phosphate transport | phosphate [cytoplasm] ⇌ phosphate [vacuole] | several | - | PHO91 | -
protoporphyrinogen IX transport | protoporphyrinogen [cytoplasm] ⇌ protoporphyrinogen [mitochondrion] | several | - | - | -
PRPP transport | PRPP [cytoplasm] ⇌ PRPP [mitochondrion] | several | - | - | -
pyrimidine phosphatase | 5-amino-6-(5-phosphoribitylamino)uracil + H2O → 5-amino-6-(D-ribitylamino)uracil + phosphate | cytoplasm | - | - | -
pyrophosphate transport | diphosphate [cytoplasm] ⇌ diphosphate [mitochondrion] | several | - | - | -
riboflavin transport | riboflavin [extracellular] → riboflavin [cytoplasm] | several | - | MCH5 | -
ribose transporter | D-ribose [extracellular] → D-ribose [cytoplasm] | several | - | HXT7 or HXT4 | -
squalene transport | squalene [cytoplasm] ⇌ squalene [endoplasmic reticulum] | several | - | - | -
squalene-2,3-epoxide transport | (S)-2,3-epoxysqualene [endoplasmic reticulum] ⇌ (S)-2,3-epoxysqualene [cytoplasm] | several | - | - | -
thiamin phosphatase | H2O + TMP → phosphate + thiamine | cytoplasm | - | DIA3 | -
thiamine-phosphate kinase | ATP + TMP → ADP + TDP | cytoplasm | - | - | -
thiamine diphosphate transport | TDP [cytoplasm] → TDP [mitochondrion] | several | - | TPC1 | -
thymidine transport | thymidine [extracellular] ⇌ thymidine [cytoplasm] | several | - | - | -
thymidine kinase (ATP:thymidine) | ATP + thymidine → ADP + dTMP + H+ | cytoplasm | - | - | -
5'-nucleotidase (dTMP) | dTMP + H2O → phosphate + thymidine | cytoplasm | - | - | -
trehalose vacuolar transport | trehalose [cytoplasm] ⇌ trehalose [vacuole] | several | - | - | -
tryptophol transport | tryptophol [cytoplasm] ⇌ tryptophol [extracellular] | several | - | - | -
tryptophol transport | tryptophol [cytoplasm] ⇌ tryptophol [mitochondrion] | several | - | - | -
water diffusion | H2O [cytoplasm] ⇌ H2O [Golgi] | several | - | - | -
water diffusion | H2O [cytoplasm] ⇌ H2O [mitochondrion] | several | - | - | -
water diffusion | H2O [cytoplasm] ⇌ H2O [nucleus] | several | - | - | -
water diffusion | H2O [cytoplasm] ⇌ H2O [peroxisome] | several | - | - | -
water diffusion | H2O [cytoplasm] ⇌ H2O [vacuole] | several | - | - | -
xanthine transport | 9H-xanthine [extracellular] ⇌ 9H-xanthine [cytoplasm] | several | - | - | -
xanthine phosphoribosyltransferase | 9H-xanthine + PRPP → diphosphate + xanthosine-5-phosphate | cytoplasm | 2.4.2.- | XPT1 | -
5'-nucleotidase (XMP) | H2O + xanthosine-5-phosphate → phosphate + xanthosine | cytoplasm | - | - | -
xanthosine transport | xanthosine [extracellular] → xanthosine [cytoplasm] | several | - | - | -
coenzyme A: cytoplasm to LP | coenzyme A [cytoplasm] ⇌ coenzyme A [lipid particle] | several | - | - | -
proton leak | H+ [cytoplasm] → H+ [mitochondrion] | several | - | - | -
14-demethyllanosterol transport | 14-demethyllanosterol [extracellular] ⇌ 14-demethyllanosterol [cytoplasm] | several | - | - | -
octanoate (n-C8:0) transport | octanoate [extracellular] ⇌ octanoate [cytoplasm] | several | - | - | -
fatty acid transport | octanoate [cytoplasm] ⇌ octanoate [peroxisome] | several | - | - | -
decanoate (n-C10:0) transport | decanoate [extracellular] ⇌ decanoate [cytoplasm] | several | - | - | -
fatty acid transport | decanoate [cytoplasm] ⇌ decanoate [peroxisome] | several | - | - | -
laurate (n-C12:0) transport | laurate [extracellular] ⇌ laurate [cytoplasm] | several | - | - | -
fatty acid transport | laurate [cytoplasm] ⇌ laurate [peroxisome] | several | - | PXA2 and PXA1 | -
laurate transport, cytoplasm-ER membrane | laurate [cytoplasm] ⇌ laurate [endoplasmic reticulum membrane] | several | - | - | -
laurate transport, ER membrane-lipid particle | laurate [endoplasmic reticulum membrane] ⇌ laurate [lipid particle] | several | - | - | -
butyrate (n-C4:0) transport | butyrate [extracellular] ⇌ butyrate [cytoplasm] | several | - | AQR1 | -
butyrate (n-C4:0) transport, cytoplasm-peroxisome | butyrate [cytoplasm] ⇌ butyrate [peroxisome] | several | - | - | -
hexanoate (n-C6:0) transport | hexanoate [extracellular] ⇌ hexanoate [cytoplasm] | several | - | AQR1 | -
hexanoate (n-C6:0) transport, cytoplasm-peroxisome | hexanoate [cytoplasm] ⇌ hexanoate [peroxisome] | several | - | - | -
octadecenoate (n-C18:1) transport | oleate [extracellular] ⇌ oleate [cytoplasm] | several | - | - | -
oleate [cytoplasm] SLIME rxn | oleate → 0.281459 fatty acid backbone + 0.282467 C18:1 chain | cytoplasm | - | - | -
octadecenoate (n-C18:1) transport, cytoplasm-peroxisome | oleate [cytoplasm] ⇌ oleate [peroxisome] | several | - | PXA2 and PXA1 | -
oleate transport, cytoplasm-ER membrane | oleate [cytoplasm] ⇌ oleate [endoplasmic reticulum membrane] | several | - | - | -
octadecenoate (n-C18:1) transport, cytoplasm-lipid particle | oleate [cytoplasm] ⇌ oleate [lipid particle] | several | - | - | -
oleate transport, cell envelope-cytoplasm | oleate [cell envelope] ⇌ oleate [cytoplasm] | several | - | - | -
oleate transport | oleate [cytoplasm] ⇌ oleate [mitochondrion] | several | - | - | -
malonyl-CoA transport, cytoplasm-ER membrane | malonyl-CoA [cytoplasm] ⇌ malonyl-CoA [endoplasmic reticulum membrane] | several | - | - | -
lauroyl-CoA transport, cytoplasm-ER membrane | lauroyl-CoA [cytoplasm] ⇌ lauroyl-CoA [endoplasmic reticulum membrane] | several | - | - | -
myristoyl-CoA transport, cytoplasm-ER membrane | myristoyl-CoA [cytoplasm] ⇌ myristoyl-CoA [endoplasmic reticulum membrane] | several | - | - | -
palmitoyl-CoA transport, cytoplasm-ER membrane | palmitoyl-CoA [cytoplasm] ⇌ palmitoyl-CoA [endoplasmic reticulum membrane] | several | - | - | -
palmitoleoyl-CoA transport, cytoplasm-ER membrane | palmitoleoyl-CoA(4-) [cytoplasm] ⇌ palmitoleoyl-CoA(4-) [endoplasmic reticulum membrane] | several | - | - | -
stearoyl-CoA transport, cytoplasm-ER membrane | stearoyl-CoA [cytoplasm] ⇌ stearoyl-CoA [endoplasmic reticulum membrane] | several | - | - | -
lysoPI acyltransferase (1-18:0, 2-16:1), ER membrane | stearoyl-CoA + sn-2-acyl-1-lysophosphatidylinositol (16:1) ⇌ coenzyme A + 1-phosphatidyl-1D-myo-inositol (1-18:0, 2-16:1) | endoplasmic reticulum membrane | 2.3.-.- | CST26 | -
1-phosphatidyl-1D-myo-inositol (1-18:0, 2-16:1) transport, cytoplasm-ER membrane | 1-phosphatidyl-1D-myo-inositol (1-18:0, 2-16:1) [cytoplasm] ⇌ 1-phosphatidyl-1D-myo-inositol (1-18:0, 2-16:1) [endoplasmic reticulum membrane] | several | - | - | -
1-phosphatidyl-1D-myo-inositol (1-18:0, 2-16:1) transport, ER membrane-Golgi membrane | 1-phosphatidyl-1D-myo-inositol (1-18:0, 2-16:1) [endoplasmic reticulum membrane] ⇌ 1-phosphatidyl-1D-myo-inositol (1-18:0, 2-16:1) [Golgi membrane] | several | - | - | -
IPC synthase (PI (1-18:0, 2-16:1) ceramide-1 (C24)) | ceramide-1 (C24) [Golgi] + 1-phosphatidyl-1D-myo-inositol (1-18:0, 2-16:1) [Golgi membrane] → inositol-P-ceramide A (C24) [Golgi] + diglyceride (1-18:0, 2-16:1) [Golgi membrane] | several | 2.-.-.- | KEI1 and AUR1 | -
inositol-P-ceramide A (C24) [Golgi] SLIME rxn | inositol-P-ceramide A (C24) [Golgi] → 0.894264 inositol-P-ceramide backbone [Golgi] + 0.284483 C18:0 chain [cytoplasm] + 0.368644 C24:0 chain [cytoplasm] | several | - | - | -
IPC transport | inositol-P-ceramide A (C24) [Golgi] ⇌ inositol-P-ceramide A (C24) [endoplasmic reticulum] | several | - | - | -
IPC synthase (PI (1-18:0, 2-16:1) ceramide-1 (C26)) | ceramide-1 (C26) [Golgi] + 1-phosphatidyl-1D-myo-inositol (1-18:0, 2-16:1) [Golgi membrane] → inositol-P-ceramide A (C26) [Golgi] + diglyceride (1-18:0, 2-16:1) [Golgi membrane] | several | 2.-.-.- | KEI1 and AUR1 | -
inositol-P-ceramide A (C26) [Golgi] SLIME rxn | inositol-P-ceramide A (C26) [Golgi] → 0.922318 inositol-P-ceramide backbone [Golgi] + 0.284483 C18:0 chain [cytoplasm] + 0.396698 C26:0 chain [cytoplasm] | several | - | - | -
IPC transport | inositol-P-ceramide A (C26) [Golgi] ⇌ inositol-P-ceramide A (C26) [endoplasmic reticulum] | several | - | - | -
IPC synthase (PI (1-18:0, 2-16:1) ceramide-2 (C24)) | ceramide-2 (C24) [Golgi] + 1-phosphatidyl-1D-myo-inositol (1-18:0, 2-16:1) [Golgi membrane] → inositol-P-ceramide B (C24) [Golgi] + diglyceride (1-18:0, 2-16:1) [Golgi membrane] | several | 2.-.-.- | KEI1 and AUR1 | -